A KEGG organism pathway
Organism: Streptomyces durmitorensis (Prokaryotes > Bacteria > Actinomycetota > Streptomyces)
Derived from the reference map by orthology, which does not show that the pathway is active here.

[Reactions]
  1,2-Dichloroethane => 2-Chloroethanol. 1,2-Dichloroethane + H2O <=> 2-Chloroethanol + Hydrochloric acid (R05284, EC 3.8.1.5). Catalysed by haloalkane dehalogenase: M4V62_41630.
  Chloroacetaldehyde => Chloroacetic acid. Chloroacetaldehyde + NAD+ + H2O <=> Chloroacetic acid + NADH + H+ (R05286, EC 1.2.1.3). Catalysed by aldehyde dehydrogenase (NAD+): M4V62_36135, M4V62_40005, M4V62_17155, M4V62_20090, M4V62_29245, M4V62_33220.
  Chloroacetic acid => Glycolate. Chloroacetic acid + H2O <=> Glycolate + Hydrochloric acid (R05287, EC 3.8.1.2). Catalysed by 2-haloacid dehalogenase: M4V62_41535.
  trans-1,3-Dichloropropene => trans-3-Chloro-2-propene-1-ol. trans-1,3-Dichloropropene + H2O <=> trans-3-Chloro-2-propene-1-ol + Hydrochloric acid (R05367, EC 3.8.1.5). Catalysed by haloalkane dehalogenase: M4V62_41630.
  trans-3-Chloro-2-propene-1-ol => trans-3-Chloroallyl aldehyde. trans-3-Chloro-2-propene-1-ol + NAD+ <=> trans-3-Chloroallyl aldehyde + NADH + H+ (R05233, EC 1.1.1.1). Catalysed by S-(hydroxymethyl)glutathione dehydrogenase / alcohol dehydrogenase: M4V62_29385, M4V62_33225; acetaldehyde dehydrogenase / alcohol dehydrogenase: adhE (M4V62_32930); alcohol dehydrogenase, propanol-preferring: M4V62_05135.
  trans-3-Chloroallyl aldehyde => trans-3-Chloroacrylic acid. trans-3-Chloroallyl aldehyde + H2O <=> trans-3-Chloroacrylic acid + 2 H+ (R05237, EC 1.2.1.3). Catalysed by aldehyde dehydrogenase (NAD+): M4V62_36135, M4V62_40005, M4V62_17155, M4V62_20090, M4V62_29245, M4V62_33220.
  cis-1,3-Dichloropropene => cis-3-Chloro-2-propene-1-ol. cis-1,3-Dichloropropene + H2O <=> cis-3-Chloro-2-propene-1-ol + Hydrochloric acid (R05368, EC 3.8.1.5). Catalysed by haloalkane dehalogenase: M4V62_41630.
  cis-3-Chloro-2-propene-1-ol => cis-3-Chloroallyl aldehyde. cis-3-Chloro-2-propene-1-ol + NAD+ <=> cis-3-Chloroallyl aldehyde + NADH + H+ (R05234, EC 1.1.1.1). Catalysed by S-(hydroxymethyl)glutathione dehydrogenase / alcohol dehydrogenase: M4V62_29385, M4V62_33225; acetaldehyde dehydrogenase / alcohol dehydrogenase: adhE; alcohol dehydrogenase, propanol-preferring: M4V62_05135.
  cis-3-Chloroallyl aldehyde => cis-3-Chloroacrylic acid. cis-3-Chloroallyl aldehyde + H2O <=> cis-3-Chloroacrylic acid + 2 H+ (R05238, EC 1.2.1.3). Catalysed by aldehyde dehydrogenase (NAD+): M4V62_36135, M4V62_40005, M4V62_17155, M4V62_20090, M4V62_29245, M4V62_33220.

[Compounds on the reference map, across all species]
CO2; Acetyl-CoA; Glyoxylate; Formate; Formaldehyde; Acetaldehyde; Glycolate; Oxalate; 3-Oxopropanoate; CO; Ethylene glycol; Acetylene; Dichloromethane; Ethylene; Ethylene oxide; trans-1,3-Dichloropropene; cis-1,3-Dichloropropene; trans-3-Chloro-2-propene-1-ol; cis-3-Chloro-2-propene-1-ol; trans-3-Chloroallyl aldehyde; trans-3-Chloroacrylic acid; cis-3-Chloroacrylic acid; 1,2-Dichloroethane; 2-Chloroethanol; Chloroacetaldehyde; Chloroacetic acid; Tetrachloroethene; Trichloroethene; trans-1,2-Dichloroethene; cis-1,2-Dichloroethene; Vinyl chloride; Trichloroethanol; TCE epoxide; Dichloroacetate; Trichloroacetate; Chloral; cis-3-Chloroallyl aldehyde; 1,1,1-Trichloroethane; 1,1-Dichloroethane; Chloroethane; Chloroethylene oxide; 2-Hydroxyethyl-CoM; 2-Chloro-2-hydroxyethyl-CoM

The pathway described above: Chloroalkane and chloroalkene degradation - Streptomyces durmitorensis
KEGG pathway sdur00625
Class: Metabolism > Xenobiotics biodegradation and metabolism

[Related pathways]
  Pyruvate metabolism; Glyoxylate and dicarboxylate metabolism; Methane metabolism
